Organism: Rossellomorea aquimaris. Proteins placed by automatic annotation (unreviewed entries).

Sub-pathway: adenosylcobalamin from cob(II)yrinate a,c-diamide
Step 2 of 7: corrinoid adenosyltransferase (EC 2.5.1.17). Genes: BHE18_18210 (A0A1J6WSN0)
  2 cob(II)alamin + reduced [electron-transfer flavoprotein] + 2 ATP = 2 adenosylcob(III)alamin + 2 triphosphate + oxidized [electron-transfer flavoprotein] + 3 H(+) [RHEA:28671]
  2 cob(II)yrinate a,c diamide + reduced [electron-transfer flavoprotein] + 2 ATP = 2 adenosylcob(III)yrinate a,c-diamide + 2 triphosphate + oxidized [electron-transfer flavoprotein] + 3 H(+) [RHEA:11528]

Pathway: adenosylcobalamin biosynthesis (cofactor biosynthesis) in Rossellomorea aquimaris.
